One subsystem of EMBL GEMs Pseudooceanicola nanhaiensis DSM 18065, a genome-scale metabolic model of Pseudooceanicola nanhaiensis DSM 18065: 18 reactions and 14 genes.
The model file names no subsystems; reactions are grouped by the subsystem or pathway that their identifiers have in BiGG, VMH, KEGG or MetaCyc, so a group may be only a fragment of its pathway.

reaction | equation | compartment | EC | gene rule | PMID
Homoserine O trans acetylase | Acetyl-CoA + L-Homoserine ⇌ CoA + O Acetyl L homoserine | cytosol | 2.3.1.31 | Q344_RS0106170 [WP_028285930_1] or Q344_RS0120055 [WP_028288358_1] | -
O acetylhomoserine  thiol  lyase | Hydrogen sulfide + O Acetyl L homoserine → Acetate + H+ + L-Homocysteine | cytosol | 2.5.1.49 | Q344_RS0117545 [WP_028287910_1] or Q344_RS0120055 [WP_028288358_1] | -
Adenosylhomocysteinase | S-Adenosyl-L-homocysteine + H2O ⇌ Adenosine + L-Homocysteine | cytosol | 3.3.1.1 | ahcY [WP_028286951_1] | -
Methionine synthase | 5-Methyltetrahydrofolate + L-Homocysteine → H+ + L-Methionine + 5,6,7,8-Tetrahydrofolate | cytosol | 2.1.1.13 | Q344_RS0106315 [WP_028285954_1] or metH [WP_028288172_1] | -
Methionine adenosyltransferase | ATP + H2O + L-Methionine → S-Adenosyl-L-methionine + Phosphate + Diphosphate | cytosol | 2.5.1.6 | metK [WP_028287260_1] | -
Cytosine 5 methyltransferase | S-Adenosyl-L-methionine + Cytosine ⇌ S-Adenosyl-L-homocysteine + H+ + 5-Methylcytosine | cytosol | 2.1.1.37 | - | -
Methionine oxidation (spontaneous) | Hydrogen peroxide + L-Methionine → H2O + L-Methionine Sulfoxide | cytosol | - | none (spontaneous) | -
L-methionine-S-oxide reductase | L-Methionine Sulfoxide + Reduced thioredoxin → H2O + L-Methionine + Oxidized thioredoxin | cytosol | 1.8.4.14 | msrB [WP_028287041_1] or msrA [WP_028287042_1] | -
Methionine oxidation 2 (spontaneous) | Hydrogen peroxide + L-Methionine → H2O + L-methionine-R-sulfoxide | cytosol | - | none (spontaneous) | -
L-methionine-R-sulfoxide reductase | L-methionine-R-sulfoxide + Reduced thioredoxin → H2O + L-Methionine + Oxidized thioredoxin | cytosol | 1.8.4.14 | msrB [WP_028287041_1] or (msrB [WP_028285109_1] and trxA [WP_028286963_1]) or (msrB [WP_028285109_1] and trxC [WP_028287280_1]) or (msrB [WP_028285109_1] and Q344_RS0116430 [WP_028287714_1]) | -
METS | 5-Methyltetrahydrofolate + L-Homocysteine → L-Methionine + 5,6,7,8-Tetrahydrofolate | cytosol | 2.1.1.13 | metH [WP_028288172_1] | -
Metb1 | L-Cysteine + O Acetyl L homoserine → Acetate + L-Cystathionine + H+ | cytosol | 2.5.1.48 | Q344_RS0117545 [WP_028287910_1] | -
Cystathionine g lyase | L-Cystathionine + H2O → 2-Oxobutanoate + L-Cysteine + Ammonium | cytosol | 4.4.1.1 | Q344_RS0117545 [WP_028287910_1] | -
O-succinylhomoserine lyase (L-cysteine) | L-Cysteine + O-Succinyl-L-homoserine → L-Cystathionine + H+ + Succinate | cytosol | 2.5.1.48 | Q344_RS0117545 [WP_028287910_1] or Q344_RS0120055 [WP_028288358_1] or (Q344_RS0107450 [WP_028286137_1] and Q344_RS0117545 [WP_028287910_1]) | -
Cystathionine b-lyase | L-Cystathionine + H2O → L-Homocysteine + Ammonium + Pyruvate | cytosol | 4.4.1.8 | Q344_RS0111355 [WP_028286806_1] or Q344_RS0117545 [WP_028287910_1] or Q344_RS0120055 [WP_028288358_1] | -
Homoserine O-succinyltransferase | L-Homoserine + Succinyl-CoA → CoA + O-Succinyl-L-homoserine | cytosol | 2.3.1.46 | Q344_RS0106170 [WP_028285930_1] | -
O-succinylhomoserine lyase (H2S) | Hydrogen sulfide + O-Succinyl-L-homoserine → H+ + L-Homocysteine + Succinate | cytosol | 2.5.1.48 | Q344_RS0117545 [WP_028287910_1] or Q344_RS0120055 [WP_028288358_1] | -
O succinylhomoserine lyase  elimination   reversible | H2O + O-Succinyl-L-homoserine → 2-Oxobutanoate + H+ + Ammonium + Succinate | cytosol | 4.2.99.9 | Q344_RS0117545 [WP_028287910_1] or (Q344_RS0107450 [WP_028286137_1] and Q344_RS0117545 [WP_028287910_1]) | -

Subsystem: Methionine Metabolism